Organism: Chara braunii
Source: MapMan bin assignment (PLAZA 5.0)

Polyketide/acetate pathway (2):
CBR_g21136 CBR_g23517

Aurones (16):
CBR_g12094, CBR_g12097, CBR_g21308, CBR_g21315, CBR_g24126, CBR_g32559, CBR_g34757, CBR_g34758, CBR_g34766, CBR_g38204, CBR_g44498, CBR_g44499, CBR_g44502, CBR_g4485, CBR_g4497, CBR_g6605

MapMan bin: Secondary metabolism > phenolics > flavonoid biosynthesis
Identifier: 9.2.2
Parent bin: Secondary metabolism > phenolics
Child terms with annotated genes: Secondary metabolism > phenolics > flavonoid biosynthesis > polyketide/acetate pathway (2); Secondary metabolism > phenolics > flavonoid biosynthesis > aurones (16)
